OGLUM01G46570 targets (part 2 of 2)
Oryza glumaepatula, PlantRegMap

Method: promoter scan with the factor's binding motif, no further support

Genes with the motif in their promoter, continued:
OGLUM05G07950, OGLUM05G08080, OGLUM05G08090, OGLUM05G08420, OGLUM05G08500, OGLUM05G09270, OGLUM05G09290, OGLUM05G09310, OGLUM05G09320, OGLUM05G10050, OGLUM05G10480, OGLUM05G10720, OGLUM05G11120, OGLUM05G11230, OGLUM05G11400, OGLUM05G11410, OGLUM05G11560, OGLUM05G11900, OGLUM05G11980, OGLUM05G12100, OGLUM05G12380, OGLUM05G12580, OGLUM05G12710, OGLUM05G13150, OGLUM05G13190,
OGLUM05G13240, OGLUM05G13290, OGLUM05G13390, OGLUM05G13430, OGLUM05G13680, OGLUM05G13790, OGLUM05G13910, OGLUM05G13990, OGLUM05G14410, OGLUM05G14510, OGLUM05G14630, OGLUM05G15350, OGLUM05G15360, OGLUM05G15410, OGLUM05G15670, OGLUM05G15890, OGLUM05G16260, OGLUM05G16410, OGLUM05G16430, OGLUM05G16530, OGLUM05G16560, OGLUM05G17030, OGLUM05G17090, OGLUM05G17110, OGLUM05G17290,
OGLUM05G17320, OGLUM05G17370, OGLUM05G17550, OGLUM05G17830, OGLUM05G17930, OGLUM05G17980, OGLUM05G18090, OGLUM05G18310, OGLUM05G18470, OGLUM05G18490, OGLUM05G18510, OGLUM05G18520, OGLUM05G18680, OGLUM05G18830, OGLUM05G19060, OGLUM05G19590, OGLUM05G19660, OGLUM05G19770, OGLUM05G19800, OGLUM05G19890, OGLUM05G19930, OGLUM05G20190, OGLUM05G20340, OGLUM05G20420, OGLUM05G20560,
OGLUM05G20570, OGLUM05G20620, OGLUM05G20760, OGLUM05G20780, OGLUM05G20790, OGLUM05G20830, OGLUM05G20910, OGLUM05G20990, OGLUM05G21040, OGLUM05G21050, OGLUM05G21150, OGLUM05G21220, OGLUM05G21350, OGLUM05G21360, OGLUM05G21650, OGLUM05G21670, OGLUM05G21680, OGLUM05G21710, OGLUM05G21820, OGLUM05G21840, OGLUM05G21930, OGLUM05G22320, OGLUM05G22410, OGLUM05G22450, OGLUM05G22530,
OGLUM05G22570, OGLUM05G22730, OGLUM05G22840, OGLUM05G23000, OGLUM05G23010, OGLUM05G23080, OGLUM05G23110, OGLUM05G23130, OGLUM05G23190, OGLUM05G23360, OGLUM05G23510, OGLUM05G23530, OGLUM05G24130, OGLUM05G24200, OGLUM05G24290, OGLUM05G24330, OGLUM05G24340, OGLUM05G24550, OGLUM05G24670, OGLUM05G24810, OGLUM05G24950, OGLUM05G25100, OGLUM05G25600, OGLUM05G25610, OGLUM05G25980,
OGLUM05G26080, OGLUM05G26490, OGLUM05G26510, OGLUM05G26950, OGLUM05G27050, OGLUM05G27130, OGLUM05G27450, OGLUM05G27590, OGLUM05G27720, OGLUM05G27760, OGLUM05G27830, OGLUM05G27840, OGLUM05G27850, OGLUM05G28100, OGLUM05G28140, OGLUM05G28170, OGLUM05G28260, OGLUM05G28800, OGLUM05G28860, OGLUM05G28980, OGLUM05G29680, OGLUM06G00320, OGLUM06G00710, OGLUM06G00870, OGLUM06G00940,
OGLUM06G00960, OGLUM06G01020, OGLUM06G01720, OGLUM06G01800, OGLUM06G01810, OGLUM06G02050, OGLUM06G02100, OGLUM06G02210, OGLUM06G02390, OGLUM06G02400, OGLUM06G02410, OGLUM06G02420, OGLUM06G02430, OGLUM06G02480, OGLUM06G02610, OGLUM06G02930, OGLUM06G03280, OGLUM06G03370, OGLUM06G03510, OGLUM06G03720, OGLUM06G03790, OGLUM06G03920, OGLUM06G04220, OGLUM06G04230, OGLUM06G04340,
OGLUM06G04400, OGLUM06G04520, OGLUM06G04590, OGLUM06G04620, OGLUM06G04750, OGLUM06G04850, OGLUM06G04870, OGLUM06G04900, OGLUM06G05090, OGLUM06G05100, OGLUM06G05380, OGLUM06G05450, OGLUM06G05670, OGLUM06G05810, OGLUM06G05840, OGLUM06G06210, OGLUM06G06650, OGLUM06G06660, OGLUM06G07020, OGLUM06G07040, OGLUM06G07130, OGLUM06G07180, OGLUM06G07240, OGLUM06G07310, OGLUM06G07360,
OGLUM06G07370, OGLUM06G07410, OGLUM06G07560, OGLUM06G07660, OGLUM06G07720, OGLUM06G07850, OGLUM06G08050, OGLUM06G08090, OGLUM06G08240, OGLUM06G08410, OGLUM06G08650, OGLUM06G08830, OGLUM06G08930, OGLUM06G09000, OGLUM06G09100, OGLUM06G09320, OGLUM06G09980, OGLUM06G10070, OGLUM06G10270, OGLUM06G10580, OGLUM06G10910, OGLUM06G10920, OGLUM06G11450, OGLUM06G11580, OGLUM06G11770,
OGLUM06G11810, OGLUM06G12010, OGLUM06G12050, OGLUM06G12560, OGLUM06G12650, OGLUM06G14290, OGLUM06G14560, OGLUM06G14870, OGLUM06G14900, OGLUM06G15000, OGLUM06G15220, OGLUM06G15340, OGLUM06G15370, OGLUM06G15550, OGLUM06G15610, OGLUM06G16800, OGLUM06G16840, OGLUM06G17290, OGLUM06G17490, OGLUM06G17640, OGLUM06G17940, OGLUM06G18040, OGLUM06G18180, OGLUM06G18200, OGLUM06G18210,
OGLUM06G18370, OGLUM06G18940, OGLUM06G19210, OGLUM06G19530, OGLUM06G19590, OGLUM06G19800, OGLUM06G19880, OGLUM06G19990, OGLUM06G20380, OGLUM06G20390, OGLUM06G20790, OGLUM06G20800, OGLUM06G20810, OGLUM06G20910, OGLUM06G21030, OGLUM06G21100, OGLUM06G21200, OGLUM06G21260, OGLUM06G21370, OGLUM06G21570, OGLUM06G21900, OGLUM06G22240, OGLUM06G22390, OGLUM06G22450, OGLUM06G22510,
OGLUM06G22520, OGLUM06G22640, OGLUM06G22660, OGLUM06G23070, OGLUM06G23190, OGLUM06G23370, OGLUM06G23580, OGLUM06G23730, OGLUM06G23790, OGLUM06G23990, OGLUM06G24030, OGLUM06G24100, OGLUM06G24110, OGLUM06G24240, OGLUM06G24460, OGLUM06G24590, OGLUM06G24670, OGLUM06G24800, OGLUM06G24900, OGLUM06G24950, OGLUM06G25270, OGLUM06G25800, OGLUM06G26170, OGLUM06G26220, OGLUM06G26930,
OGLUM06G27070, OGLUM06G27210, OGLUM06G27350, OGLUM06G27420, OGLUM06G27480, OGLUM06G27760, OGLUM06G27840, OGLUM06G27940, OGLUM06G28320, OGLUM06G28600, OGLUM06G28960, OGLUM06G29450, OGLUM06G29480, OGLUM07G00040, OGLUM07G00140, OGLUM07G00150, OGLUM07G00230, OGLUM07G00620, OGLUM07G00660, OGLUM07G00980, OGLUM07G01000, OGLUM07G01110, OGLUM07G01290, OGLUM07G01460, OGLUM07G01470,
OGLUM07G01540, OGLUM07G01560, OGLUM07G01620, OGLUM07G01700, OGLUM07G02270, OGLUM07G02440, OGLUM07G02470, OGLUM07G02520, OGLUM07G02550, OGLUM07G02680, OGLUM07G02700, OGLUM07G02730, OGLUM07G03000, OGLUM07G03080, OGLUM07G03170, OGLUM07G03360, OGLUM07G03730, OGLUM07G03890, OGLUM07G03900, OGLUM07G03980, OGLUM07G04020, OGLUM07G04030, OGLUM07G04060, OGLUM07G04130, OGLUM07G04150,
OGLUM07G04300, OGLUM07G04350, OGLUM07G04430, OGLUM07G04440, OGLUM07G04450, OGLUM07G04510, OGLUM07G04520, OGLUM07G04750, OGLUM07G04810, OGLUM07G04970, OGLUM07G04980, OGLUM07G04990, OGLUM07G05200, OGLUM07G05250, OGLUM07G05260, OGLUM07G05510, OGLUM07G05590, OGLUM07G05810, OGLUM07G06130, OGLUM07G06260, OGLUM07G06540, OGLUM07G06630, OGLUM07G06710, OGLUM07G07230, OGLUM07G07290,
OGLUM07G07610, OGLUM07G07780, OGLUM07G07910, OGLUM07G07940, OGLUM07G08120, OGLUM07G08400, OGLUM07G08500, OGLUM07G08700, OGLUM07G08760, OGLUM07G08780, OGLUM07G08920, OGLUM07G09530, OGLUM07G10140, OGLUM07G10240, OGLUM07G10590, OGLUM07G10870, OGLUM07G10880, OGLUM07G11090, OGLUM07G11250, OGLUM07G11530, OGLUM07G11690, OGLUM07G11730, OGLUM07G12280, OGLUM07G12320, OGLUM07G12380,
OGLUM07G12490, OGLUM07G12530, OGLUM07G13110, OGLUM07G13190, OGLUM07G13280, OGLUM07G13370, OGLUM07G13780, OGLUM07G13800, OGLUM07G13840, OGLUM07G14350, OGLUM07G14440, OGLUM07G14470, OGLUM07G14550, OGLUM07G14610, OGLUM07G14760, OGLUM07G15070, OGLUM07G15360, OGLUM07G15500, OGLUM07G15700, OGLUM07G15840, OGLUM07G15870, OGLUM07G15900, OGLUM07G15950, OGLUM07G15960, OGLUM07G16730,
OGLUM07G16930, OGLUM07G16980, OGLUM07G17990, OGLUM07G18080, OGLUM07G18110, OGLUM07G18120, OGLUM07G18170, OGLUM07G18220, OGLUM07G18420, OGLUM07G18590, OGLUM07G18680, OGLUM07G18860, OGLUM07G18920, OGLUM07G19000, OGLUM07G19480, OGLUM07G19530, OGLUM07G19910, OGLUM07G19920, OGLUM07G19960, OGLUM07G19980, OGLUM07G20230, OGLUM07G20270, OGLUM07G20600, OGLUM07G20730, OGLUM07G20770,
OGLUM07G20780, OGLUM07G21050, OGLUM07G21150, OGLUM07G21220, OGLUM07G21270, OGLUM07G21380, OGLUM07G21410, OGLUM07G21530, OGLUM07G21650, OGLUM07G21690, OGLUM07G21900, OGLUM07G22410, OGLUM07G22520, OGLUM07G22570, OGLUM07G22650, OGLUM07G22710, OGLUM07G22920, OGLUM07G22950, OGLUM07G23210, OGLUM07G23400, OGLUM07G23650, OGLUM07G23710, OGLUM07G24100, OGLUM07G24570, OGLUM07G24850,
OGLUM07G25120, OGLUM07G25190, OGLUM07G25280, OGLUM07G25330, OGLUM07G25540, OGLUM07G25860, OGLUM07G26310, OGLUM07G26330, OGLUM07G26400, OGLUM07G26540, OGLUM07G26560, OGLUM07G26570, OGLUM07G26810, OGLUM07G27130, OGLUM07G27150, OGLUM07G27260, OGLUM08G00360, OGLUM08G00570, OGLUM08G00620, OGLUM08G00880, OGLUM08G00920, OGLUM08G01030, OGLUM08G01140, OGLUM08G01320, OGLUM08G01430,
OGLUM08G01450, OGLUM08G01520, OGLUM08G01590, OGLUM08G01710, OGLUM08G01720, OGLUM08G01730, OGLUM08G01800, OGLUM08G01810, OGLUM08G01820, OGLUM08G01860, OGLUM08G01940, OGLUM08G02010, OGLUM08G02050, OGLUM08G02150, OGLUM08G02200, OGLUM08G02210, OGLUM08G02230, OGLUM08G02420, OGLUM08G02540, OGLUM08G02740, OGLUM08G02750, OGLUM08G03050, OGLUM08G03140, OGLUM08G03280, OGLUM08G03320,
OGLUM08G03360, OGLUM08G03520, OGLUM08G03800, OGLUM08G03880, OGLUM08G03900, OGLUM08G04050, OGLUM08G04110, OGLUM08G04130, OGLUM08G04160, OGLUM08G04190, OGLUM08G05090, OGLUM08G05600, OGLUM08G05610, OGLUM08G05670, OGLUM08G05700, OGLUM08G06510, OGLUM08G06530, OGLUM08G06720, OGLUM08G06730, OGLUM08G06780, OGLUM08G06860, OGLUM08G07100, OGLUM08G07270, OGLUM08G07280, OGLUM08G07310,
OGLUM08G07440, OGLUM08G07810, OGLUM08G07820, OGLUM08G08030, OGLUM08G08060, OGLUM08G08160, OGLUM08G08170, OGLUM08G08650, OGLUM08G08800, OGLUM08G09260, OGLUM08G09370, OGLUM08G09600, OGLUM08G09830, OGLUM08G09910, OGLUM08G09940, OGLUM08G10160, OGLUM08G10210, OGLUM08G10490, OGLUM08G10680, OGLUM08G10700, OGLUM08G10950, OGLUM08G10960, OGLUM08G11160, OGLUM08G11440, OGLUM08G12060,
OGLUM08G12110, OGLUM08G12170, OGLUM08G12220, OGLUM08G12250, OGLUM08G12260, OGLUM08G12290, OGLUM08G12300, OGLUM08G12330, OGLUM08G13280, OGLUM08G13560, OGLUM08G13660, OGLUM08G13940, OGLUM08G14020, OGLUM08G14090, OGLUM08G14180, OGLUM08G14240, OGLUM08G14480, OGLUM08G14530, OGLUM08G15010, OGLUM08G15310, OGLUM08G15330, OGLUM08G15360, OGLUM08G15430, OGLUM08G15870, OGLUM08G16040,
OGLUM08G16080, OGLUM08G16140, OGLUM08G16600, OGLUM08G16690, OGLUM08G17080, OGLUM08G17320, OGLUM08G17350, OGLUM08G17590, OGLUM08G18010, OGLUM08G18110, OGLUM08G18490, OGLUM08G18530, OGLUM08G19060, OGLUM08G19110, OGLUM08G19180, OGLUM08G19280, OGLUM08G19290, OGLUM08G19520, OGLUM08G19530, OGLUM08G19640, OGLUM08G19770, OGLUM08G19840, OGLUM08G20170, OGLUM08G20500, OGLUM08G20530,
OGLUM08G20570, OGLUM08G20580, OGLUM08G20640, OGLUM08G20690, OGLUM08G20820, OGLUM08G20950, OGLUM08G20960, OGLUM08G21130, OGLUM08G21400, OGLUM08G21720, OGLUM08G21780, OGLUM08G21840, OGLUM08G22030, OGLUM08G22080, OGLUM08G22090, OGLUM08G22320, OGLUM08G22330, OGLUM08G22370, OGLUM08G22460, OGLUM08G22480, OGLUM08G22770, OGLUM08G22920, OGLUM08G23040, OGLUM08G23120, OGLUM08G23210,
OGLUM08G23250, OGLUM08G23470, OGLUM08G23710, OGLUM08G23730, OGLUM08G23790, OGLUM08G23810, OGLUM08G23940, OGLUM08G23960, OGLUM08G24170, OGLUM08G24560, OGLUM08G24620, OGLUM08G24760, OGLUM08G25300, OGLUM09G00240, OGLUM09G00250, OGLUM09G00460, OGLUM09G00750, OGLUM09G01310, OGLUM09G01940, OGLUM09G02550, OGLUM09G02690, OGLUM09G02760, OGLUM09G03190, OGLUM09G03360, OGLUM09G03370,
OGLUM09G03500, OGLUM09G03580, OGLUM09G03730, OGLUM09G03750, OGLUM09G04180, OGLUM09G04560, OGLUM09G04650, OGLUM09G05010, OGLUM09G05080, OGLUM09G05160, OGLUM09G05400, OGLUM09G05450, OGLUM09G05660, OGLUM09G05780, OGLUM09G06210, OGLUM09G06310, OGLUM09G07230, OGLUM09G07280, OGLUM09G07640, OGLUM09G07690, OGLUM09G07730, OGLUM09G07830, OGLUM09G07880, OGLUM09G08170, OGLUM09G08180,
OGLUM09G08360, OGLUM09G08680, OGLUM09G08690, OGLUM09G08840, OGLUM09G08910, OGLUM09G09460, OGLUM09G09860, OGLUM09G09910, OGLUM09G09930, OGLUM09G09940, OGLUM09G09960, OGLUM09G10150, OGLUM09G10170, OGLUM09G10230, OGLUM09G10600, OGLUM09G10670, OGLUM09G10680, OGLUM09G10690, OGLUM09G10710, OGLUM09G10820, OGLUM09G11040, OGLUM09G11110, OGLUM09G11180, OGLUM09G11200, OGLUM09G11350,
OGLUM09G11470, OGLUM09G11800, OGLUM09G11900, OGLUM09G11970, OGLUM09G12050, OGLUM09G12220, OGLUM09G12380, OGLUM09G12390, OGLUM09G12450, OGLUM09G13130, OGLUM09G13670, OGLUM09G13720, OGLUM09G13860, OGLUM09G13900, OGLUM09G13980, OGLUM09G14060, OGLUM09G14120, OGLUM09G14170, OGLUM09G14370, OGLUM09G14430, OGLUM09G14500, OGLUM09G14680, OGLUM09G14870, OGLUM09G14920, OGLUM09G14980,
OGLUM09G15460, OGLUM09G15530, OGLUM09G15640, OGLUM09G15650, OGLUM09G15810, OGLUM09G16140, OGLUM09G16740, OGLUM09G16790, OGLUM09G16800, OGLUM09G16890, OGLUM09G16910, OGLUM09G16930, OGLUM09G17050, OGLUM09G17250, OGLUM09G17280, OGLUM09G17360, OGLUM09G17410, OGLUM09G17420, OGLUM09G17610, OGLUM09G17730, OGLUM09G17750, OGLUM09G17840, OGLUM09G17920, OGLUM09G18030, OGLUM09G18080,
OGLUM09G18120, OGLUM09G18590, OGLUM09G18650, OGLUM09G18690, OGLUM09G18760, OGLUM09G18950, OGLUM09G19080, OGLUM09G19410, OGLUM09G19490, OGLUM09G19810, OGLUM09G19910, OGLUM09G19960, OGLUM09G19970, OGLUM09G20000, OGLUM09G20250, OGLUM09G20570, OGLUM09G20830, OGLUM09G21260, OGLUM10G00010, OGLUM10G00130, OGLUM10G00270, OGLUM10G00400, OGLUM10G00660, OGLUM10G00810, OGLUM10G00820,
OGLUM10G00900, OGLUM10G01140, OGLUM10G01160, OGLUM10G01510, OGLUM10G02150, OGLUM10G02350, OGLUM10G03040, OGLUM10G03180, OGLUM10G03590, OGLUM10G03730, OGLUM10G04120, OGLUM10G05000, OGLUM10G05220, OGLUM10G06050, OGLUM10G06470, OGLUM10G06670, OGLUM10G06940, OGLUM10G07170, OGLUM10G07180, OGLUM10G07430, OGLUM10G07490, OGLUM10G07590, OGLUM10G07660, OGLUM10G07880, OGLUM10G08410,
OGLUM10G08420, OGLUM10G08450, OGLUM10G08620, OGLUM10G08890, OGLUM10G09000, OGLUM10G09190, OGLUM10G09200, OGLUM10G09210, OGLUM10G09510, OGLUM10G09630, OGLUM10G09670, OGLUM10G10160, OGLUM10G10270, OGLUM10G10970, OGLUM10G11230, OGLUM10G11390, OGLUM10G11430, OGLUM10G11870, OGLUM10G12070, OGLUM10G12250, OGLUM10G12730, OGLUM10G13050, OGLUM10G13090, OGLUM10G13200, OGLUM10G13220,
OGLUM10G13310, OGLUM10G13530, OGLUM10G13680, OGLUM10G13840, OGLUM10G13890, OGLUM10G14050, OGLUM10G14130, OGLUM10G14150, OGLUM10G14180, OGLUM10G14290, OGLUM10G14300, OGLUM10G14350, OGLUM10G14380, OGLUM10G14470, OGLUM10G14560, OGLUM10G14670, OGLUM10G14740, OGLUM10G14760, OGLUM10G14820, OGLUM10G14830, OGLUM10G14880, OGLUM10G15080, OGLUM10G15150, OGLUM10G15220, OGLUM10G15310,
OGLUM10G15430, OGLUM10G15670, OGLUM10G15710, OGLUM10G15870, OGLUM10G15960, OGLUM10G16250, OGLUM10G16770, OGLUM10G16950, OGLUM10G17480, OGLUM10G17540, OGLUM10G17650, OGLUM10G17760, OGLUM10G18170, OGLUM10G18220, OGLUM10G18340, OGLUM10G18370, OGLUM10G18520, OGLUM10G18610, OGLUM10G18620, OGLUM10G18660, OGLUM10G18670, OGLUM10G18730, OGLUM10G18770, OGLUM10G18890, OGLUM10G19100,
OGLUM10G19300, OGLUM10G19340, OGLUM10G19360, OGLUM10G19400, OGLUM10G19460, OGLUM11G00170, OGLUM11G00400, OGLUM11G00920, OGLUM11G01080, OGLUM11G01650, OGLUM11G01890, OGLUM11G02070, OGLUM11G02120, OGLUM11G02330, OGLUM11G02630, OGLUM11G02800, OGLUM11G03330, OGLUM11G03390, OGLUM11G03470, OGLUM11G03540, OGLUM11G03630, OGLUM11G03790, OGLUM11G04210, OGLUM11G04500, OGLUM11G04520,
OGLUM11G04530, OGLUM11G04760, OGLUM11G04800, OGLUM11G04980, OGLUM11G05010, OGLUM11G05140, OGLUM11G05490, OGLUM11G05570, OGLUM11G06400, OGLUM11G06490, OGLUM11G06500, OGLUM11G06520, OGLUM11G06980, OGLUM11G07180, OGLUM11G07480, OGLUM11G07770, OGLUM11G07910, OGLUM11G07920, OGLUM11G07930, OGLUM11G08080, OGLUM11G08180, OGLUM11G08310, OGLUM11G08340, OGLUM11G08760, OGLUM11G09520,
OGLUM11G09710, OGLUM11G10170, OGLUM11G10180, OGLUM11G10460, OGLUM11G10480, OGLUM11G10510, OGLUM11G10750, OGLUM11G10860, OGLUM11G11010, OGLUM11G11120, OGLUM11G11330, OGLUM11G11450, OGLUM11G12010, OGLUM11G12130, OGLUM11G12430, OGLUM11G12700, OGLUM11G13240, OGLUM11G13390, OGLUM11G13470, OGLUM11G13910, OGLUM11G14160, OGLUM11G14500, OGLUM11G14540, OGLUM11G14690, OGLUM11G14840,
OGLUM11G14910, OGLUM11G14950, OGLUM11G15200, OGLUM11G15390, OGLUM11G15480, OGLUM11G15740, OGLUM11G15750, OGLUM11G15830, OGLUM11G15840, OGLUM11G15970, OGLUM11G16040, OGLUM11G16050, OGLUM11G16090, OGLUM11G16100, OGLUM11G16120, OGLUM11G16190, OGLUM11G16330, OGLUM11G16370, OGLUM11G16900, OGLUM11G16930, OGLUM11G17050, OGLUM11G17330, OGLUM11G17480, OGLUM11G17640, OGLUM11G17740,
OGLUM11G17780, OGLUM11G17790, OGLUM11G18050, OGLUM11G18200, OGLUM11G18230, OGLUM11G18350, OGLUM11G18410, OGLUM11G18640, OGLUM11G18670, OGLUM11G19240, OGLUM11G19260, OGLUM11G19940, OGLUM11G20030, OGLUM11G20410, OGLUM11G20460, OGLUM11G21250, OGLUM11G21490, OGLUM11G21740, OGLUM11G21960, OGLUM11G21990, OGLUM11G22040, OGLUM11G22170, OGLUM11G22390, OGLUM12G00060, OGLUM12G00970,
OGLUM12G01200, OGLUM12G01430, OGLUM12G01440, OGLUM12G01710, OGLUM12G02220, OGLUM12G02320, OGLUM12G02500, OGLUM12G02710, OGLUM12G02790, OGLUM12G02870, OGLUM12G03610, OGLUM12G03770, OGLUM12G04120, OGLUM12G04130, OGLUM12G04250, OGLUM12G04260, OGLUM12G04450, OGLUM12G04460, OGLUM12G04480, OGLUM12G04530, OGLUM12G04650, OGLUM12G04850, OGLUM12G04940, OGLUM12G04950, OGLUM12G05550,
OGLUM12G05760, OGLUM12G05980, OGLUM12G06480, OGLUM12G06710, OGLUM12G06720, OGLUM12G06960, OGLUM12G07420, OGLUM12G07590, OGLUM12G07720, OGLUM12G07730, OGLUM12G07770, OGLUM12G07860, OGLUM12G08040, OGLUM12G08060, OGLUM12G08320, OGLUM12G08860, OGLUM12G09000, OGLUM12G09500, OGLUM12G09810, OGLUM12G09820, OGLUM12G10020, OGLUM12G10050, OGLUM12G10080, OGLUM12G10380, OGLUM12G10770,
OGLUM12G10820, OGLUM12G11010, OGLUM12G11470, OGLUM12G11650, OGLUM12G11990, OGLUM12G12340, OGLUM12G12530, OGLUM12G12670, OGLUM12G13170, OGLUM12G13250, OGLUM12G13410, OGLUM12G13420, OGLUM12G13520, OGLUM12G13580, OGLUM12G13640, OGLUM12G14360, OGLUM12G14410, OGLUM12G14420, OGLUM12G14590, OGLUM12G14680, OGLUM12G14740, OGLUM12G14910, OGLUM12G14920, OGLUM12G15090, OGLUM12G15130,
OGLUM12G15350, OGLUM12G15760, OGLUM12G15800, OGLUM12G15900, OGLUM12G16060, OGLUM12G16070, OGLUM12G16300, OGLUM12G16570, OGLUM12G16810, OGLUM12G16900, OGLUM12G17260, OGLUM12G17540, OGLUM12G17660, OGLUM12G17730, OGLUM12G17810, OGLUM12G18040, OGLUM12G18160, OGLUM12G18170, OGLUM12G18180, OGLUM12G18420, OGLUM12G18550, OGLUM12G18560, OGLUM12G18640, OGLUM12G18710, OGLUM12G18870,
OGLUM12G19140, OGLUM12G19170, OGLUM12G19290, OGLUM12G19300, OGLUM12G19450, OGLUM12G19460, OGLUM12G19490, OGLUM12G19560, OGLUM12G19570, OGLUM12G19640, OGLUM12G19880, OGLUM12G20290, OGLUM12G20350, OGLUM12G20360, OGLUM12G20390, OGLUM12G20480, OGLUM12G20610, OGLUM12G20780, OGLUM12G20810, OGLUM12G20820, OGLUM12G20830, OGLUM12G20860, OGLUM12G20890, OGLUM12G20900, OGLUM12G20960,
OGLUM12G21090, OGLUM12G21520, OGLUM12G21600, OGLUM12G21610, OGLUM12G21680, OGLUM12G21850
